Pathway: O-Antigen nucleotide sugar biosynthesis - Denitrificimonas caeni
KEGG pathway dce00541
Organism: Denitrificimonas caeni (Prokaryotes > Bacteria > other Gammaproteobacteria > Denitrificimonas)
The steps and any description are KEGG's general ones. This genome's genes are matched to them by orthology.
Class: Metabolism > Glycan biosynthesis and metabolism

The O-antigen is a repetitive glycan polymer with a repeat unit of two to six sugar residues, and comprises the outermost and immunogenic domain of the lipopolysaccharide (map00540). Most of the sugar residues are derived from nucleotide sugars and the genes for their biosynthesis seem to be well conserved among Gram-negative bacterial species. They include UDP-sugars synthesized from Glc-1P via UDP-Glc or from GlcNAc-1P via UDP-GlcNAc, GDP-sugars synthesized from Fru-6P via GDP-Man, and dTDP-sugars and CDP-sugars synthesized from Glc-1P via dTDP-Glc and CDP-Glc, respectively. CMP-sugars are also synthesized from UDP-GlcNAc. The O-antigen nucleotide sugar biosynthesis genes often form gene clusters with glycosyltransferase genes and other processing genes such as for translocation and polymerization.

dTDP-L-Rha biosynthesis, Glc-1P => dTDP-L-Rha (module M00793, complete in this genome)
1. D-Glucose 1-phosphate => dTDP-glucose. dTTP + D-Glucose 1-phosphate <=> Diphosphate + dTDP-glucose (R02328, EC 2.7.7.24). Catalysed by glucose-1-phosphate thymidylyltransferase: rfbA (O6P33_12095), rfbA (O6P33_12775).
2. dTDP-glucose => dTDP-4-oxo-6-deoxy-D-glucose. dTDP-glucose <=> dTDP-4-oxo-6-deoxy-D-glucose + H2O (R06513, EC 4.2.1.46). Catalysed by dTDP-glucose 4,6-dehydratase: rfbB (O6P33_12100), rfbB (O6P33_12770).
3. dTDP-4-oxo-6-deoxy-D-glucose <=> dTDP-4-dehydro-beta-L-rhamnose (R06514, EC 5.1.3.13). Catalysed by dTDP-4-dehydrorhamnose 3,5-epimerase: rfbC (O6P33_12780).
4. dTDP-4-dehydro-beta-L-rhamnose => dTDP-L-rhamnose. dTDP-L-rhamnose + NADP+ <=> dTDP-4-dehydro-beta-L-rhamnose + NADPH + H+ (R02777, EC 1.1.1.133). Catalysed by dTDP-4-dehydrorhamnose reductase: O6P33_00620, rfbD (O6P33_04145).

UDP-L-FucNAc biosynthesis, UDP-GlcNAc => UDP-L-FucNAc (module M00923, complete in this genome)
1. UDP-N-acetyl-alpha-D-glucosamine => UDP-2-acetamido-2,6-dideoxy-beta-L-arabino-hexos-4-ulose. UDP-N-acetyl-alpha-D-glucosamine <=> UDP-2-acetamido-2,6-dideoxy-beta-L-arabino-hexos-4-ulose + H2O (R09697, EC 4.2.1.115). Catalysed by UDP-N-acetylglucosamine 4,6-dehydratase: O6P33_12010.
2. UDP-2-acetamido-2,6-dideoxy-beta-L-arabino-hexos-4-ulose <=> UDP-2-acetamido-2,6-dideoxy-beta-L-lyxo-4-hexulose (R12553, EC 1.1.1.367). Catalysed by UDP-2-acetamido-2,6-beta-L-arabino-hexul-4-ose reductase: O6P33_12005.
3. UDP-2-acetamido-2,6-dideoxy-beta-L-lyxo-4-hexulose => UDP-2-acetamido-2,6-dideoxy-beta-L-talose. UDP-2-acetamido-2,6-dideoxy-beta-L-lyxo-4-hexulose + NADPH + H+ <=> UDP-2-acetamido-2,6-dideoxy-beta-L-talose + NADP+ (R12552, EC 1.1.1.367). Catalysed by UDP-2-acetamido-2,6-beta-L-arabino-hexul-4-ose reductase: O6P33_12005.
4. UDP-2-acetamido-2,6-dideoxy-beta-L-talose <=> UDP-N-acetyl-beta-L-fucosamine (R10676, EC 5.1.3.28). Catalysed by UDP-N-acetyl-L-fucosamine synthase: wecB (O6P33_12000).

UDP-QuiNAc biosynthesis, UDP-GlcNAc => UDP-QuiNAc (module M01009, complete in this genome)
1. UDP-N-acetyl-alpha-D-glucosamine => UDP-2-acetamido-4-dehydro-2,6-dideoxyglucose. UDP-N-acetyl-alpha-D-glucosamine <=> UDP-2-acetamido-4-dehydro-2,6-dideoxyglucose + H2O (R10266, EC 4.2.1.135). Catalysed by UDP-N-acetylglucosamine 4,6-dehydratase: O6P33_11935.
2. UDP-2-acetamido-4-dehydro-2,6-dideoxyglucose => UDP-2-acetamido-2,6-dideoxy-alpha-D-glucose. UDP-2-acetamido-4-dehydro-2,6-dideoxyglucose + NADPH + H+ <=> UDP-2-acetamido-2,6-dideoxy-alpha-D-glucose + NADP+ (R12556, EC 1.1.1.426). Catalysed by UDP-N-acetyl-alpha-D-quinovosamine dehydrogenase: O6P33_11960. Alternatively: UDP-2-acetamido-4-dehydro-2,6-dideoxyglucose + NADH + H+ <=> UDP-2-acetamido-2,6-dideoxy-alpha-D-glucose + NAD+ (R12760, EC 1.1.1.426). Catalysed by UDP-N-acetyl-alpha-D-quinovosamine dehydrogenase: O6P33_11960.

Further reactions
  UDP-glucose => UDP-glucuronate. UDP-glucose + H2O + 2 NAD+ <=> UDP-glucuronate + 2 NADH + 2 H+ (R00286, EC 1.1.1.22). Catalysed by UDPglucose 6-dehydrogenase: O6P33_12045.
  CDP-4-dehydro-6-deoxy-D-glucose => CDP-4-dehydro-3,6-dideoxy-D-glucose. CDP-4-dehydro-3,6-dideoxy-D-glucose + NAD+ + H2O <=> CDP-4-dehydro-6-deoxy-D-glucose + NADH + H+ (R03391, EC 1.17.1.1). Catalysed by CDP-4-dehydro-6-deoxyglucose reductase, E3: O6P33_01855.
  CDP-4-dehydro-6-deoxy-D-glucose => CDP-4-dehydro-3,6-dideoxy-D-glucose. CDP-4-dehydro-3,6-dideoxy-D-glucose + NADP+ + H2O <=> CDP-4-dehydro-6-deoxy-D-glucose + NADPH + H+ (R03392, EC 1.17.1.1). Catalysed by CDP-4-dehydro-6-deoxyglucose reductase, E3: O6P33_01855.
  D-Glucose 1-phosphate <=> UDP-glucose. UTP + D-Glucose 1-phosphate <=> Diphosphate + UDP-glucose (R00289, EC 2.7.7.9). Catalysed by UTP--glucose-1-phosphate uridylyltransferase: galU (O6P33_08565).
  N-Acetyl-alpha-D-glucosamine 1-phosphate => UDP-N-acetyl-alpha-D-glucosamine. UTP + N-Acetyl-alpha-D-glucosamine 1-phosphate <=> Diphosphate + UDP-N-acetyl-alpha-D-glucosamine (R00416, EC 2.7.7.23). Catalysed by bifunctional UDP-N-acetylglucosamine pyrophosphorylase / glucosamine-1-phosphate N-acetyltransferase: glmU (O6P33_02105).

Other genes on the map
  galE (O6P33_02165): UDP-glucose 4-epimerase GalE [K01784; EC 5.1.3.2]

Compounds on the reference map, across all species
UDP-glucose; UDP-N-acetyl-alpha-D-glucosamine; UDP-alpha-D-galactose; D-Fructose 6-phosphate; GDP-mannose; D-Glucose 1-phosphate; CMP-N-acetylneuraminate; UDP-glucuronate; UDP-N-acetyl-D-galactosamine; N-Acetylneuraminate; D-Mannose 6-phosphate; GDP-L-fucose; CDP-glucose; UDP-D-galacturonate; D-Mannose 1-phosphate; N-Acetyl-D-mannosamine; dTDP-4-dehydro-beta-L-rhamnose; dTDP-glucose; UDP-N-acetyl-D-mannosamine; CDP-4-dehydro-6-deoxy-D-glucose; GDP-4-dehydro-6-deoxy-D-mannose; CDP-abequose; UDP-L-iduronate; GDP-6-deoxy-D-talose; GDP-6-deoxy-D-mannose; dTDP-6-deoxy-beta-L-talose; dTDP-L-rhamnose; CDP-3,6-dideoxy-D-glucose; CDP-3,6-dideoxy-D-mannose; UDP-alpha-D-galactofuranose; dTDP-4-amino-4,6-dideoxy-D-glucose; CDP-4-dehydro-3,6-dideoxy-D-glucose; dTDP-4-amino-4,6-dideoxy-D-galactose; N-Acetyl-alpha-D-glucosamine 1-phosphate; UDP-N-acetyl-2-amino-2-deoxy-D-glucuronate; UDP-2-acetamido-4-dehydro-2,6-dideoxyglucose; UDP-2-acetamido-4-amino-2,4,6-trideoxy-alpha-D-glucose; dTDP-4-acetamido-4,6-dideoxy-D-glucose; UDP-N-acetyl-D-mannosaminouronate; dTDP-D-fucose; dTDP-4-oxo-6-deoxy-D-glucose; dTDP-3-oxo-6-deoxy-D-glucose; dTDP-3-amino-3,6-dideoxy-D-glucose; UDP-N-acetyl-D-galactosaminuronic acid; CDP-4-dehydro-3,6-dideoxy-D-glucose epimer; CDP-ascarylose; UDP-2,3-diacetamido-2,3-dideoxy-alpha-D-glucuronate; UDP-2,3-diacetamido-2,3-dideoxy-alpha-D-mannuronate; UDP-2-acetamido-2,6-dideoxy-beta-L-arabino-hexos-4-ulose; dTDP-3-amino-3,6-dideoxy-alpha-D-galactopyranose; dTDP-3-dehydro-6-deoxy-alpha-D-galactopyranose; UDP-4-amino-4,6-dideoxy-N-acetyl-beta-L-altrosamine; UDP-2,4-bis(acetamido)-2,4,6-trideoxy-beta-L-altropyranose; 2,4-Bis(acetamido)-2,4,6-trideoxy-beta-L-altropyranose; Pseudaminic acid; CMP-pseudaminic acid; dTDP-3-acetamido-3,6-dideoxy-alpha-D-galactopyranose; UDP-2-acetamido-3-amino-2,3-dideoxy-alpha-D-glucuronate; UDP-2-acetamido-2-deoxy-alpha-D-ribo-hex-3-uluronate; dTDP-4-acetamido-4,6-dideoxy-alpha-D-galactose; GDP-4-dehydro-3,6-dideoxy-alpha-D-mannose; GDP-beta-L-colitose; GDP-4-amino-4,6-dideoxy-alpha-D-mannose; GDP-4-acetamido-4,6-dideoxy-alpha-D-mannose; dTDP-alpha-D-fucofuranose; UDP-2-acetamido-2,6-dideoxy-beta-L-talose; UDP-2-acetamido-2,6-dideoxy-beta-L-lyxo-4-hexulose; UDP-N-acetyl-beta-L-fucosamine; UDP-2-acetamido-2-deoxy-alpha-D-galacturonamide; UDP-2,3-dideoxy-2-acetamido-3-acetamidino-alpha-D-mannuronic acid; UDP-2-acetamido-4-(D-alanylamino)-2,4,6-trideoxy-alpha-D-glucopyranose; UDP-2-acetamido-4-(D-alanylamino)-2,4,6-trideoxy-alpha-D-mannopyranose; 2-Acetamido-4-(D-alanylamino)-2,4,6-trideoxy-D-mannopyranose; 5-N-Acetyl-7-N-(D-alanyl)-legionaminic acid; CMP-5-N-acetyl-7-N-(D-alanyl)-legionaminic acid; UDP-2,4-diacetamido-2,4,6-trideoxy-beta-L-idose; UDP-2,4-diacetamido-2,4,6-trideoxy-beta-L-gulose; 2,4-Diacetamido-2,4,6-trideoxy-beta-L-gulose; 5,7-Diacetamido-3,5,7,9-tetradeoxy-L-glycero-D-galacto-non-2-ulosonic acid; CMP-5,7-diacetamido-3,5,7,9-tetradeoxy-L-glycero-D-galacto-non-2-ulosonic acid; dTDP-3-acetamido-3,6-dideoxy-alpha-D-glucose; UDP-2-acetamido-2,6-dideoxy-beta-L-mannose; UDP-2-acetamido-2,6-dideoxy-beta-L-glucose; UDP-2-acetamido-2,6-dideoxy-alpha-D-galactose; UDP-2-acetamido-2,6-dideoxy-alpha-D-glucose; UDP-2,6-dideoxy-2-acetamidino-beta-L-galactose; UDP-4-amino-4,6-dideoxy-N-acetyl-beta-L-idosamine; GDP-N-formyl-alpha-D-perosamine; UDP-2-acetamido-4-amino-2,4,6-trideoxy-D-galactose; UDP-2-acetamido-2-deoxy-L-altruronic acid

Modules complete in this genome
  CMP-KDO biosynthesis, ribulose-5P => CMP-KDO (M00063)
  dTDP-L-Rha biosynthesis, Glc-1P => dTDP-L-Rha (M00793)
  UDP-L-FucNAc biosynthesis, UDP-GlcNAc => UDP-L-FucNAc (M00923)
  UDP-QuiNAc biosynthesis, UDP-GlcNAc => UDP-QuiNAc (M01009)

Related pathways
  Amino sugar and nucleotide sugar metabolism
